pyridoxal 5'-phosphate salvage II (plants) in Scytosiphon promiscuus
Subsystem of fwgem Scytosiphon promiscuus MALE, a genome-scale metabolic model of Scytosiphon promiscuus. It holds 9 reactions and 9 genes.

1. pyridoxal-5'-phosphate phosphohydrolase
   pyridoxal 5'-phosphate + H2O -> pyridoxal + phosphate  (cytosol)
   Genes: S_promiscuus_M_contig29_8458_1

2. Pyridoxine:NADP+ 4-oxidoreductase
   NADP+ + pyridoxine <-> H+ + NADPH + pyridoxal  (cytosol)
   Genes: (S_promiscuus_M_contig1_572_1) or (S_promiscuus_M_contig4_12582_1)

3. ATP:pyridoxal 5'-phosphotransferase
   pyridoxal + ATP -> pyridoxal 5'-phosphate + H+ + ADP  (cytosol)
   Genes: S_promiscuus_M_contig50_15072_1

4. Pyridoxamine-5'-phosphate:oxygen oxidoreductase (deaminating)
   dioxygen + H2O + pyridoxamine 5'-phosphate -> pyridoxal 5'-phosphate + ammonium + hydrogen peroxide  (cytosol)
   Genes: (S_promiscuus_M_contig32_10326_1) or (S_promiscuus_M_contig1_655_1) or (S_promiscuus_M_contig9_19087_1) or (S_promiscuus_M_contig36_11061_1) or (S_promiscuus_M_contig23_6877_1) or (S_promiscuus_M_contig9_19087_1 and S_promiscuus_M_contig36_11061_1)

5. ATP:pyridoxal 5'-phosphotransferase
   ATP + pyridoxine -> H+ + ADP + pyridoxine 5'-phosphate  (cytosol)
   Genes: S_promiscuus_M_contig50_15072_1

6. Pyridoxine 5-phosphate:oxygen oxidoreductase (deaminating)
   dioxygen + pyridoxine 5'-phosphate -> hydrogen peroxide + pyridoxal 5'-phosphate  (cytosol)
   Genes: (S_promiscuus_M_contig32_10326_1) or (S_promiscuus_M_contig1_655_1) or (S_promiscuus_M_contig9_19087_1) or (S_promiscuus_M_contig36_11061_1) or (S_promiscuus_M_contig23_6877_1) or (S_promiscuus_M_contig9_19087_1 and S_promiscuus_M_contig36_11061_1)

7. pyridoxine-5'-phosphate phosphohydrolase
   pyridoxine 5'-phosphate + H2O -> pyridoxine + phosphate  (cytosol)
   Genes: S_promiscuus_M_contig29_8458_1

8. ATP:pyridoxal 5'-phosphotransferase
   ATP + pyridoxamine -> H+ + ADP + pyridoxamine 5'-phosphate  (cytosol)
   Genes: S_promiscuus_M_contig50_15072_1

9. pyridoxamine-5'-phosphate phosphohydrolase
   H2O + pyridoxamine 5'-phosphate -> pyridoxamine + phosphate  (cytosol)
   Genes: S_promiscuus_M_contig29_8458_1